Solute transport > carrier-mediated transport > APC superfamily > NCS-1 family
Ostreococcus lucimarinus, MapMan bin assignment (Mercator4 X4, Ensembl Plants 39)

Identifier: 24.2.3.2
Parent bin: Solute transport > carrier-mediated transport > APC superfamily
Child terms with annotated genes: Solute transport > carrier-mediated transport > APC superfamily > NCS-1 family > nucleobase cation transporter (PLUTO-type) (1)

Solute transport > carrier-mediated transport > APC superfamily > NCS-1 family > nucleobase cation transporter (PLUTO-type) (1):
OSTLU_49824
